Organism: Haloplanus aerogenes. Proteins placed by automatic annotation (unreviewed entries).

Other members. Genes: DU502_12700 (A0A3M0D9K8)

Pathway: L-cysteine biosynthesis (amino-acid biosynthesis) in Haloplanus aerogenes.
